DUMP biosynthesis in Acidiluteibacter ferrifornacis

Class: Pyrimidine metabolism. Proteins placed by automatic annotation (unreviewed entries).

Sub-pathway: dUMP from dCTP (dUTP route)
Step 2 of 2: dUTP diphosphatase (EC 3.6.1.23). Genes: dut (GQN54_03010, A0A6N9NIN8)
  dUTP + H2O = dUMP + diphosphate + H(+) [RHEA:10248]
